A KEGG organism pathway
Organism: Paenibacillus albus (Prokaryotes > Bacteria > Bacilli > Paenibacillus)
Genes are placed on KEGG's reference pathway by orthology. The organism may not use every step.

Reactions
- trans,trans-Farnesyl diphosphate => Presqualene diphosphate. 2 trans,trans-Farnesyl diphosphate <=> Diphosphate + Presqualene diphosphate (R00702, EC 2.5.1.21). Catalysed by farnesyl-diphosphate farnesyltransferase: EJC50_20545.
- Presqualene diphosphate => Squalene. Presqualene diphosphate + NADPH + H+ <=> Diphosphate + Squalene + NADP+ (R02872, EC 2.5.1.21). Catalysed by farnesyl-diphosphate farnesyltransferase: EJC50_20545.

Name of this pathway: Sesquiterpenoid and triterpenoid biosynthesis - Paenibacillus albus
KEGG pathway palb00909
Class: Metabolism > Metabolism of terpenoids and polyketides

Sesquiterpenoids (C15 terpenoids) are a group of terpenoids consisting of three isoprene units. They are derive from farnesyl diphosphate (FPP) and can be cyclized to produce various skeletal structures. Sesquiterpenoid biosynthesis begins with the loss of diphosphate from FPP under the action of sesquiterpene synthesis enzymes, generating an allylic cation that is highly susceptible to intramolecular attacks. Cyclization of the farnesyl cation may take place onto either of the remaining double bonds with the result that 6-, 10-, or 11-membered rings may be formed. Many sesquiterpenoids have been isolated from plants, fungi, marine organisms, and Streptomyces species. This map shows a few examples of acyclic and cyclic sesquiterpenoids.
